Glycerophospholipid metabolism - Bradyrhizobium barranii subsp. barranii
KEGG pathway bban00564
Organism: Bradyrhizobium barranii subsp. barranii (Prokaryotes > Bacteria > Alphaproteobacteria > Bradyrhizobium)
Genes are placed on KEGG's reference pathway by orthology. The organism may not use every step.
Class: Metabolism > Lipid metabolism

[Phosphatidylcholine (PC) biosynthesis, PE => PC (module M00091, complete in this genome)]
1) Phosphatidylethanolamine => Phosphatidyl-N-methylethanolamine. S-Adenosyl-L-methionine + Phosphatidylethanolamine <=> S-Adenosyl-L-homocysteine + Phosphatidyl-N-methylethanolamine (R02056, EC 2.1.1.17). Catalysed by phosphatidylethanolamine/phosphatidyl-N-methylethanolamine N-methyltransferase: J4G43_000970, J4G43_010340, J4G43_029065, J4G43_039380.
2) Phosphatidyl-N-methylethanolamine => Phosphatidyl-N-dimethylethanolamine. S-Adenosyl-L-methionine + Phosphatidyl-N-methylethanolamine <=> S-Adenosyl-L-homocysteine + Phosphatidyl-N-dimethylethanolamine (R03424, EC 2.1.1.71). Catalysed by phosphatidylethanolamine/phosphatidyl-N-methylethanolamine N-methyltransferase: J4G43_000970, J4G43_010340, J4G43_029065, J4G43_039380.
3) Phosphatidyl-N-dimethylethanolamine => Phosphatidylcholine. S-Adenosyl-L-methionine + Phosphatidyl-N-dimethylethanolamine <=> S-Adenosyl-L-homocysteine + Phosphatidylcholine (R01320, EC 2.1.1.71). Catalysed by phosphatidylethanolamine/phosphatidyl-N-methylethanolamine N-methyltransferase: J4G43_000970, J4G43_010340, J4G43_029065, J4G43_039380.

[Phosphatidylethanolamine (PE) biosynthesis, PA => PS => PE (module M00093, complete in this genome)]
1) Phosphatidate => CDP-diacylglycerol. CTP + Phosphatidate <=> Diphosphate + CDP-diacylglycerol (R01799, EC 2.7.7.41). Catalysed by phosphatidate cytidylyltransferase: J4G43_029285.
2) CDP-diacylglycerol => Phosphatidylserine. CDP-diacylglycerol + L-Serine <=> CMP + Phosphatidylserine (R01800, EC 2.7.8.8). Catalysed by CDP-diacylglycerol---serine O-phosphatidyltransferase: J4G43_020930.
3) Phosphatidylserine => Phosphatidylethanolamine. Phosphatidylserine <=> Phosphatidylethanolamine + CO2 (R02055, EC 4.1.1.65). Catalysed by phosphatidylserine decarboxylase: J4G43_020925, asd (J4G43_039365).

[Further reactions]
* 1,2-Diacyl-sn-glycerol => Phosphatidate. ATP + 1,2-Diacyl-sn-glycerol <=> ADP + Phosphatidate (R02240, EC 2.7.1.107). Catalysed by diacylglycerol kinase (ATP): J4G43_020845.
* Phosphatidylcholine => Choline phosphate + 1,2-Diacyl-sn-glycerol. Phosphatidylcholine + H2O <=> 1,2-Diacyl-sn-glycerol + Choline phosphate (R01312, EC 3.1.4.3). Catalysed by phospholipase C: J4G43_041390.
* sn-Glycero-3-phosphocholine => sn-Glycerol 3-phosphate + Choline. sn-Glycero-3-phosphocholine + H2O <=> Choline + sn-Glycerol 3-phosphate (R01030, EC 3.1.4.46). Catalysed by glycerophosphoryl diester phosphodiesterase: J4G43_028950, J4G43_039110.
* sn-Glycerol 3-phosphate <=> Glycerone phosphate. sn-Glycerol 3-phosphate + NAD+ <=> Glycerone phosphate + NADH + H+ (R00842, EC 1.1.1.94). Catalysed by glycerol-3-phosphate dehydrogenase (NAD(P)+): J4G43_001510.
* 1-Acyl-sn-glycerol 3-phosphate => Phosphatidate. Phosphatidate + CoA <=> 1-Acyl-sn-glycerol 3-phosphate + Acyl-CoA (R02241, EC 2.3.1.51). Catalysed by 1-acyl-sn-glycerol-3-phosphate acyltransferase: J4G43_006970.
* sn-Glycerol 3-phosphate <=> Glycerone phosphate. sn-Glycerol 3-phosphate + NADP+ <=> Glycerone phosphate + NADPH + H+ (R00844, EC 1.1.1.94). Catalysed by glycerol-3-phosphate dehydrogenase (NAD(P)+): J4G43_001510.
* sn-Glycerol 3-phosphate <=> Glycerone phosphate. sn-Glycerol 3-phosphate + FAD <=> Glycerone phosphate + FADH2 (R00848, EC 1.1.5.3). Catalysed by glycerol-3-phosphate dehydrogenase: J4G43_009885, glpD (J4G43_013375).
* sn-Glycerol 3-phosphate => 1-Acyl-sn-glycerol 3-phosphate. Acyl phosphate + sn-Glycerol 3-phosphate <=> 1-Acyl-sn-glycerol 3-phosphate + Orthophosphate (R12241, EC 2.3.1.275). Catalysed by acyl phosphate:glycerol-3-phosphate acyltransferase: plsY (J4G43_030780).
* Phosphatidylethanolamine => Ethanolamine phosphate + 1,2-Diacyl-sn-glycerol. Phosphatidylethanolamine + H2O <=> 1,2-Diacyl-sn-glycerol + Ethanolamine phosphate (R02052, EC 3.1.4.3). Catalysed by phospholipase C: J4G43_041390.
* Ethanolamine <=> Acetaldehyde. Ethanolamine <=> Acetaldehyde + Ammonia (R00749, EC 4.3.1.7). Catalysed by ethanolamine ammonia-lyase large subunit: J4G43_017085; ethanolamine ammonia-lyase small subunit: eutC (J4G43_017095).
* sn-Glycero-3-phosphoethanolamine => Ethanolamine + sn-Glycerol 3-phosphate. sn-Glycero-3-phosphoethanolamine + H2O <=> Ethanolamine + sn-Glycerol 3-phosphate (R01470, EC 3.1.4.46). Catalysed by glycerophosphoryl diester phosphodiesterase: J4G43_028950, J4G43_039110.
* CDP-diacylglycerol => Phosphatidylglycerophosphate. CDP-diacylglycerol + sn-Glycerol 3-phosphate <=> CMP + Phosphatidylglycerophosphate (R01801, EC 2.7.8.5). Catalysed by CDP-diacylglycerol---glycerol-3-phosphate 3-phosphatidyltransferase: pgsA (J4G43_008535).
* Phosphatidylglycerol => 1,2-Diacyl-sn-glycerol + 1,2-Diacyl-sn-glycerol. Phosphatidylglycerol + H2O <=> 1,2-Diacyl-sn-glycerol + sn-Glycerol 3-phosphate (R02027, EC 3.1.4.3). Catalysed by phospholipase C: J4G43_041390.
* CDP-diacylglycerol + Phosphatidylglycerol => Cardiolipin. Phosphatidylglycerol + CDP-diacylglycerol <=> Cardiolipin + CMP (R02030, EC 2.7.8.41). Catalysed by cardiolipin synthase (CMP-forming): J4G43_023415.
* CDP-diacylglycerol => Phosphatidylcholine. CDP-diacylglycerol + Choline <=> CMP + Phosphatidylcholine (R05794, EC 2.7.8.24). Catalysed by phosphatidylcholine synthase: J4G43_027550.

[Other genes on the map]
* J4G43_007530: alpha/beta hydrolase [K01048; EC 3.1.1.5]

[Modules complete in this genome]
* Phosphatidylcholine (PC) biosynthesis, PE => PC (M00091)
* Phosphatidylethanolamine (PE) biosynthesis, PA => PS => PE (M00093)
